Pathway: Maturity onset diabetes of the young - Dipodomys spectabilis (banner-tailed kangaroo rat)
KEGG pathway dsp04950
Organism: Dipodomys spectabilis (banner-tailed kangaroo rat) (Eukaryotes > Animals > Mammals > Rodents)
Genes are placed on KEGG's reference pathway by orthology. The organism may not use every step.
Class: Human Diseases > Endocrine and metabolic disease

About 2-5% of type II diabetic patients suffer from a monogenic disease with autosomal dominant inheritance. This monogenic form of type II diabetes is called maturity onset diabetes of the young (MODY). We now know that MODY is caused by heterozygous mutations in at least five genes encoding transcription factors: HNF4alpha (MODY1), HNF1alpha (MODY3), PDX1 (MODY4), HNF1beta (MODY5) and NEUROD1 (MODY6). MODY2, which is so far the only subtype not related to a transcription factor, is caused by mutations in the glucokinase gene. Mutations of MODY transcription factor genes lead to abnormal expression of genes involved in pancreatic islet development and metabolism.

Interactions and regulation (reference wiring, genes placed by orthology)
* Key: -> activation, -| inhibition, => induced expression, =| repressed expression, --- binding, -+- dissociation, ..> indirect effect, -/- lost interaction, ... state change.
* Hhex ..> Pdx1
* Pdx1 => Nr5a2
* Mnx1 ..> Pdx1
* Onecut1 => Pdx1
* Onecut1 => Hnf1b; Neurog3
* Neurog3 => Nkx2-2; Pax6; Pax4; Neurod1
* Nkx2-2 ..> Nkx6-1
* Hes1 -| Neurog3
* Foxa2 => Pdx1
* Pdx1 => Nkx6-1; Hnf4a
* Hnf4a => Pklr; Slc2a2
* Mafa => Pdx1; Ins
* Pax6 => Pdx1; Iapp; Gck; Ins
* Hnf1a => Hnf4a; Hnf4g; Foxa3
* Nkx2-2 => Ins; Gck; Iapp
* Neurod1 => Ins; Gck; Iapp

Genes
* Ins (122102073): insulin [K04526]
* Hes1 (122097551): transcription factor HES-1 [K06054]
* Hnf4a (122120186): hepatocyte nuclear factor 4-alpha isoform X1 [K07292]
* Slc2a2 (122107286): solute carrier family 2, facilitated glucose transporter member 2 [K07593]
* Pdx1 (122112655): pancreas/duodenum homeobox protein 1 [K07594]
* Mafa (122098923): transcription factor MafA [K07595]
* Hhex (122115757): hematopoietically-expressed homeobox protein HHEX [K08024]
* Mnx1 (122101250): motor neuron and pancreas homeobox protein 1 [K08025]
* Onecut1 (122114677): hepatocyte nuclear factor 6 [K08026]
* Nr5a2 (122126763): nuclear receptor subfamily 5 group A member 2 [K08027]
* Neurog3 (122122206): neurogenin-3 [K08028]
* Nkx2-2 (122096136): homeobox protein Nkx-2.2 [K08029]
* Nkx6-1 (122097836): homeobox protein Nkx-6.1 [K08030]
* Pax6 (122117686): paired box protein Pax-6 isoform X1 [K08031]
* Pax4 (122121815): paired box protein Pax-4 [K08032]
* Neurod1 (122115058): neurogenic differentiation factor 1 [K08033]
* Hnf1b (122118396): hepatocyte nuclear factor 1-beta isoform X1 [K08034]
* Foxa2 (122096117): hepatocyte nuclear factor 3-beta [K08035]
* Hnf1a (122099059): hepatocyte nuclear factor 1-alpha [K08036]
* Hnf4g (122108665): hepatocyte nuclear factor 4-gamma isoform X1 [K08037]
* Foxa3 (122125887): hepatocyte nuclear factor 3-gamma [K08038]
* Iapp (122102622): islet amyloid polypeptide [K08039]
* Bhlha15 (122113873): class A basic helix-loop-helix protein 15 [K08040]
* Pklr (122109603): pyruvate kinase PKLR isoform X1 [K12406; EC 2.7.1.40]
* Gck (122128065): hexokinase-4 [K12407; EC 2.7.1.2]
* Rfx6 (122098789): DNA-binding protein RFX6 [K19521]
